Organism: Brassica oleracea
Source: PlantRegMap (part 1 of 2)
Method: promoter motif matches that lie in conserved elements or pass the FunTFBS conservation filter

Targets with a functional binding site (FunTFBS) (569):
LOC106311267, LOC106341894, LOC106344828, LOC106306455, LOC106317978, LOC106300239, orf116, LOC106334198, LOC106336232, LOC106318962, LOC106298211, LOC106330489, LOC106311364, LOC106301961, LOC106319647, LOC106305535, LOC106296556, LOC106307631, LOC106344602, LOC106329811, LOC106305257, LOC106327335, LOC106295374, LOC106312301, LOC106299520,
LOC106303037, LOC106328050, LOC106345011, LOC106307095, LOC106343463, LOC106297768, TRNAS-UGA, LOC106324743, LOC106300257, LOC106315612, LOC106340824, LOC106303677, LOC106294440, LOC106332149, LOC106320744, LOC106323737, LOC106342892, LOC106335304, LOC106298695, TRNAK-UUU, LOC106328305, LOC106307491, LOC106329068, LOC106323594, LOC106315229,
LOC106303862, LOC106320247, LOC106334898, LOC106307865, LOC106325768, LOC106308325, TRNAN-GUU, LOC106331709, LOC106304301, LOC106314073, LOC106339849, LOC106333167, LOC106341823, LOC106343811, LOC106325329, LOC106307751, LOC106328860, LOC106307714, LOC106322694, LOC106309814, LOC106332590, LOC106303210, LOC106307690, LOC106295743, LOC106331966,
LOC106328265, LOC106319043, LOC106319663, LOC106309618, LOC106326873, LOC106336011, LOC106336998, TRNAE-CUC, LOC106294993, LOC106336010, LOC106343252, LOC106326815, LOC106328283, LOC106305397, LOC106325337, LOC106333916, LOC106331667, LOC106298751, LOC106304818, LOC106317591, LOC106303261, LOC106343617, LOC106319523, LOC106304562, LOC106297767,
LOC106313742, LOC106296631, LOC106303644, LOC106308216, LOC106327179, LOC106339394, LOC106341096, LOC106320864, LOC106295391, LOC106305866, LOC106304358, LOC106340431, LOC106335165, trnC, LOC106327658, LOC106322635, LOC106295454, LOC106320422, LOC106330855, LOC106304861, LOC106335055, LOC106323698, LOC106334949, LOC106316144, LOC106334536,
LOC106310969, LOC106292754, LOC106304943, LOC106331487, LOC106309825, LOC106308619, LOC106304186, LOC106313114, LOC106297867, LOC106312037, LOC106327254, LOC106293439, LOC106324819, LOC106310989, LOC106299217, LOC106318550, LOC106319323, LOC106335644, LOC106315613, LOC106295464, LOC106326943, LOC106305515, LOC106319022, LOC106298286, LOC106293368,
LOC106341180, LOC106341369, LOC106330093, LOC106316399, LOC106294839, LOC106330191, LOC106311840, LOC106341988, LOC106321020, LOC106298904, LOC106308417, LOC106303604, LOC106317210, LOC106300326, LOC106319212, LOC106305874, LOC106319161, LOC106304793, LOC106329483, LOC106344407, LOC106337024, LOC106334630, LOC106306321, LOC106329285, LOC106344353,
LOC106341260, LOC106305310, LOC106342029, LOC106312579, LOC106298178, LOC106323583, LOC106292781, LOC106299161, LOC106337808, LOC106294637, LOC106317183, LOC106300338, LOC106293105, LOC106327631, LOC106309972, LOC106294441, LOC106338670, LOC106341802, LOC106338979, LOC106340177, LOC106325908, LOC106296548, LOC106332724, LOC106306127, LOC106314057,
LOC106303728, LOC106311994, LOC106311412, LOC106302748, LOC106334519, LOC106303207, TRNAS-CGA, LOC106337272, LOC106342319, LOC106303826, LOC106343464, LOC106335825, LOC106341252, LOC106339319, LOC106311288, LOC106299848, LOC106333825, LOC106327015, LOC106315020, LOC106298942, LOC106334300, LOC106338964, LOC106309802, LOC106320910, LOC106298773,
LOC106297928, LOC106311565, TRNAF-GAA, LOC106319527, LOC106296318, LOC106312165, LOC106295128, LOC106311769, LOC106330542, LOC106295387, LOC106333562, LOC106304583, LOC106319515, LOC106344031, LOC106311062, LOC106324773, LOC106336410, LOC106319554, LOC106343976, LOC106339737, LOC106335351, LOC106323777, LOC106330390, LOC106318677, LOC106302011,
LOC106301840, LOC106295172, LOC106296983, LOC106325868, LOC106307740, LOC106344192, LOC106311880, LOC106293032, LOC106331917, LOC106326650, LOC106301365, LOC106298665, LOC106312809, LOC106294401, LOC106301656, LOC106313321, LOC106338655, LOC106308143, LOC106327458, LOC106337790, LOC106336281, LOC106303093, LOC106300465, LOC106334388, LOC106296901,
LOC106337353, LOC106336234, LOC106312635, LOC106339594, LOC106324358, LOC106335486, LOC106327564, LOC106309899, LOC106327051, LOC106322644, LOC106305790, LOC106342236, LOC106343849, LOC106311907, LOC106339729, LOC106332254, LOC106306194, LOC106323413, LOC106333744, LOC106321836, LOC106306808, LOC106335007, LOC106313043, LOC106326668, LOC106334249,
LOC106342531, LOC106297356, LOC106335377, LOC106299001, LOC106331621, LOC106309294, LOC106305424, LOC106310793, LOC106312959, LOC106308629, LOC106296664, LOC106294169, LOC106338640, TRNAS-GCU, LOC106330298, LOC106292433, LOC106333609, LOC106317213, LOC106293846, TRNAM-CAU, LOC106339890, LOC106304403, LOC106329240, LOC106332173, LOC106300540,
LOC106312727, LOC106341541, LOC106308742, LOC106329575, LOC106308077, LOC106310595, LOC106334935, LOC106331083, LOC106293414, LOC106328421, LOC106327459, LOC106303700, LOC106312300, LOC106323569, LOC106342091, LOC106325253, LOC106325138, LOC106326565, LOC106307759, LOC106343719, LOC106342604, LOC106337447, LOC106328250, LOC106337072, LOC106315213,
LOC106320372, LOC106315918, LOC106301494, LOC106334014, LOC106344850, LOC106301253, LOC106336720, LOC106307176, LOC106312743, LOC106312637, LOC106323060, orf311, LOC106343698, LOC106307463, LOC106302879, LOC106334189, LOC106313809, LOC106340727, LOC106331798, LOC106336004, LOC106300525, LOC106308110, LOC106308988, LOC106297892, LOC106308369,
LOC106293122, LOC106306371, LOC106310024, LOC106297057, LOC106341266, LOC106337822, LOC106300609, LOC106309809, LOC106317449, LOC106339923, LOC106292538, LOC106297515, LOC106297766, LOC106293308, LOC106300303, LOC106320527, LOC106304401, LOC106344726, LOC106306951, LOC106317394, LOC106308811, LOC106307635, LOC106309920, LOC106294566, LOC106330742,
LOC106317818, LOC106342616, LOC106299321, LOC106320082, LOC106333182, LOC106331508, LOC106333337, LOC106315713, LOC106308728, LOC106341838, LOC106330475, LOC106301978, LOC106297911, LOC106300377, LOC106331152, LOC106328077, LOC106315977, LOC106302914, LOC106317561, LOC106337436, LOC106320083, LOC106342706, LOC106297686, LOC106335158, LOC106319608,
LOC106338802, LOC106308320, LOC106341580, LOC106343084, LOC106294958, LOC106338222, LOC106333282, LOC106328741, LOC106298552, LOC106328097, LOC106315563, LOC106319730, LOC106312686, LOC106336513, LOC106300319, LOC106342571, LOC106313458, LOC106311926, LOC106301281, LOC106326938, LOC106328530, LOC106300185, LOC106311842, LOC106331149, LOC106328432,
LOC106308896, LOC106300580, LOC106344026, LOC106301624, LOC106301568, LOC106330568, LOC106342720, LOC106294959, LOC106299319, LOC106317288, LOC106301583, LOC106295224, LOC106319923, LOC106301231, LOC106305750, LOC106325137, LOC106317246, LOC106337508, LOC106301572, LOC106319575, LOC106295912, LOC106343248, LOC106307468, LOC106327341, LOC106319198,
LOC106323720, LOC106302029, LOC106294657, LOC106312423, LOC106334348, LOC106296355, LOC106341865, LOC106296682, LOC106327033, TRNAC-GCA, LOC106315859, LOC106332091, LOC106316810, LOC106325417, LOC106340543, LOC106339640, LOC106306454, LOC106319216, LOC106313071, LOC106323047, LOC106300761, LOC106293941, LOC106325556, LOC106308889, LOC106316429,
LOC106331985, LOC106337354, LOC106296562, LOC106339465, LOC106293031, LOC106298053, LOC106304190, LOC106316116, LOC106322060, LOC106294966, LOC106327320, LOC106316929, LOC106295007, TRNAQ-UUG, LOC106319619, LOC106328543, LOC106308313, LOC106337636, LOC106303385, LOC106293624, LOC106292867, LOC106337111, LOC106295009, LOC106308015, LOC106338259,
LOC106309496, LOC106343848, LOC106336506, LOC106312671, LOC106293522, LOC106339531, LOC106296344, LOC106316205, LOC106334529, LOC106307554, LOC106310994, LOC106301916, TRNAP-AGG, LOC106329787, LOC106300115, LOC106308090, LOC106318549, LOC106326961, LOC106294437, LOC106302232, LOC106342884, LOC106332180, LOC106321545, LOC106319367, LOC106324745,
LOC106305633, LOC106327025, LOC106325851, LOC106294870, LOC106306608, LOC106328404, LOC106336220, LOC106323818, LOC106311261, LOC106318681, LOC106320844, LOC106339587, LOC106340207, LOC106335383, LOC106318100, LOC106313120, LOC106340298, LOC106342983, LOC106311768

Targets with a motif in a conserved element (1871):
atp4, LOC106292167, LOC106292196, LOC106292235, LOC106292258, LOC106292328, LOC106292330, LOC106292341, LOC106292369, LOC106292473, LOC106292478, LOC106292492, LOC106292510, LOC106292528, LOC106292543, LOC106292564, LOC106292591, LOC106292596, LOC106292629, LOC106292645, LOC106292648, LOC106292664, LOC106292673, LOC106292675, LOC106292683,
LOC106292791, LOC106292795, LOC106292804, LOC106292805, LOC106292807, LOC106292819, LOC106292844, LOC106292856, LOC106292881, LOC106292885, LOC106292964, LOC106292965, LOC106293015, LOC106293034, LOC106293057, LOC106293072, LOC106293104, LOC106293158, LOC106293184, LOC106293208, LOC106293256, LOC106293371, LOC106293390, LOC106293409, LOC106293411,
LOC106293471, LOC106293485, LOC106293488, LOC106293528, LOC106293580, LOC106293648, LOC106293704, LOC106293786, LOC106293793, LOC106293833, LOC106293864, LOC106293872, LOC106293891, LOC106293902, LOC106293924, LOC106293938, LOC106294098, LOC106294180, LOC106294220, LOC106294292, LOC106294317, LOC106294322, LOC106294334, LOC106294352, LOC106294428,
LOC106294473, LOC106294514, LOC106294520, LOC106294533, LOC106294545, LOC106294587, LOC106294592, LOC106294620, LOC106294635, LOC106294662, LOC106294678, LOC106294698, LOC106294753, LOC106294765, LOC106294782, LOC106294787, LOC106294789, LOC106294833, LOC106294834, LOC106294850, LOC106294927, LOC106294928, LOC106294945, LOC106294982, LOC106295056,
LOC106295071, LOC106295072, LOC106295081, LOC106295123, LOC106295138, LOC106295144, LOC106295147, LOC106295160, LOC106295184, LOC106295195, LOC106295197, LOC106295212, LOC106295215, LOC106295234, LOC106295262, LOC106295283, LOC106295301, LOC106295339, LOC106295356, LOC106295357, LOC106295381, LOC106295382, LOC106295398, LOC106295441, LOC106295493,
LOC106295513, LOC106295520, LOC106295544, LOC106295598, LOC106295611, LOC106295614, LOC106295661, LOC106295666, LOC106295668, LOC106295671, LOC106295712, LOC106295720, LOC106295725, LOC106295758, LOC106295760, LOC106295763, LOC106295791, LOC106295826, LOC106295857, LOC106295870, LOC106295880, LOC106295905, LOC106295907, LOC106295918, LOC106295971,
LOC106296015, LOC106296069, LOC106296070, LOC106296077, LOC106296102, LOC106296106, LOC106296132, LOC106296167, LOC106296178, LOC106296216, LOC106296232, LOC106296268, LOC106296315, LOC106296324, LOC106296357, LOC106296368, LOC106296412, LOC106296463, LOC106296472, LOC106296489, LOC106296508, LOC106296522, LOC106296528, LOC106296547, LOC106296552,
LOC106296563, LOC106296580, LOC106296662, LOC106296663, LOC106296667, LOC106296688, LOC106296691, LOC106296714, LOC106296722, LOC106296729, LOC106296775, LOC106296790, LOC106296794, LOC106296831, LOC106296843, LOC106296847, LOC106296851, LOC106296856, LOC106296881, LOC106296895, LOC106296934, LOC106296981, LOC106297003, LOC106297010, LOC106297012,
LOC106297036, LOC106297333, LOC106297345, LOC106297411, LOC106297474, LOC106297545, LOC106297604, LOC106297660, LOC106297682, LOC106297702, LOC106297717, LOC106297753, LOC106297783, LOC106297785, LOC106297809, LOC106297898, LOC106297903, LOC106298071, LOC106298151, LOC106298194, LOC106298204, LOC106298228, LOC106298237, LOC106298271, LOC106298298,
LOC106298356, LOC106298372, LOC106298407, LOC106298422, LOC106298459, LOC106298469, LOC106298477, LOC106298505, LOC106298521, LOC106298530, LOC106298537, LOC106298553, LOC106298566, LOC106298573, LOC106298585, LOC106298587, LOC106298639, LOC106298645, LOC106298674, LOC106298692, LOC106298718, LOC106298730, LOC106298841, LOC106298855, LOC106298856,
LOC106298874, LOC106298967, LOC106299040, LOC106299042, LOC106299046, LOC106299049, LOC106299081, LOC106299136, LOC106299164, LOC106299175, LOC106299178, LOC106299267, LOC106299329, LOC106299506, LOC106299530, LOC106299572, LOC106299580, LOC106299643, LOC106299666, LOC106299755, LOC106299758, LOC106299784, LOC106299790, LOC106299797, LOC106299811,
LOC106299821, LOC106299873, LOC106299887, LOC106299916, LOC106299917, LOC106300015, LOC106300017, LOC106300023, LOC106300034, LOC106300037, LOC106300063, LOC106300094, LOC106300096, LOC106300117, LOC106300121, LOC106300150, LOC106300164, LOC106300179, LOC106300201, LOC106300216, LOC106300217, LOC106300230, LOC106300241, LOC106300277, LOC106300282,
LOC106300320, LOC106300361, LOC106300384, LOC106300386, LOC106300387, LOC106300453, LOC106300455, LOC106300460, LOC106300481, LOC106300497, LOC106300506, LOC106300544, LOC106300586, LOC106300688, LOC106300709, LOC106300717, LOC106300724, LOC106300739, LOC106300740, LOC106300782, LOC106300797, LOC106300800, LOC106300886, LOC106300929, LOC106300930,
LOC106300942, LOC106300953, LOC106300957, LOC106300979, LOC106301062, LOC106301077, LOC106301114, LOC106301144, LOC106301149, LOC106301161, LOC106301166, LOC106301230, LOC106301239, LOC106301241, LOC106301334, LOC106301344, LOC106301349, LOC106301411, LOC106301418, LOC106301425, LOC106301457, LOC106301458, LOC106301467, LOC106301483, LOC106301501,
LOC106301508, LOC106301533, LOC106301539, LOC106301565, LOC106301591, LOC106301602, LOC106301609, LOC106301613, LOC106301619, LOC106301711, LOC106301743, LOC106301790, LOC106301798, LOC106301839, LOC106301876, LOC106301991, LOC106302016, LOC106302055, LOC106302084, LOC106302098, LOC106302101, LOC106302107, LOC106302223, LOC106302274, LOC106302289,
LOC106302317, LOC106302318, LOC106302393, LOC106302397, LOC106302447, LOC106302488, LOC106302538, LOC106302701, LOC106302727, LOC106302871, LOC106302878, LOC106303058, LOC106303148, LOC106303258, LOC106303268, LOC106303279, LOC106303302, LOC106303325, LOC106303344, LOC106303423, LOC106303456, LOC106303473, LOC106303492, LOC106303506, LOC106303510,
LOC106303556, LOC106303562, LOC106303565, LOC106303609, LOC106303641, LOC106303705, LOC106303730, LOC106303732, LOC106303779, LOC106303783, LOC106303836, LOC106303857, LOC106303858, LOC106303863, LOC106303918, LOC106303921, LOC106303941, LOC106303976, LOC106303995, LOC106304032, LOC106304035, LOC106304060, LOC106304079, LOC106304114, LOC106304151,
LOC106304220, LOC106304224, LOC106304231, LOC106304266, LOC106304282, LOC106304306, LOC106304408, LOC106304448, LOC106304611, LOC106304680, LOC106304708, LOC106304725, LOC106304743, LOC106304824, LOC106304854, LOC106304932, LOC106304957, LOC106304960, LOC106304961, LOC106304968, LOC106305011, LOC106305030, LOC106305032, LOC106305068, LOC106305088,
LOC106305205, LOC106305232, LOC106305329, LOC106305341, LOC106305385, LOC106305415, LOC106305575, LOC106305624, LOC106305626, LOC106305636, LOC106305641, LOC106305643, LOC106305729, LOC106305762, LOC106305779, LOC106305798, LOC106305884, LOC106305898, LOC106305901, LOC106305902, LOC106305912, LOC106305930, LOC106305934, LOC106305972, LOC106305979,
LOC106306013, LOC106306038, LOC106306050, LOC106306064, LOC106306069, LOC106306101, LOC106306123, LOC106306149, LOC106306170, LOC106306208, LOC106306213, LOC106306215, LOC106306216, LOC106306291, LOC106306358, LOC106306364, LOC106306389, LOC106306458, LOC106306485, LOC106306510, LOC106306585, LOC106306588, LOC106306590, LOC106306595, LOC106306605,
LOC106306626, LOC106306629, LOC106306685, LOC106306728, LOC106306730, LOC106306743, LOC106306785, LOC106306804, LOC106306854, LOC106306867, LOC106306942, LOC106306944, LOC106306953, LOC106306955, LOC106306975, LOC106307005, LOC106307035, LOC106307041, LOC106307042, LOC106307069, LOC106307084, LOC106307090, LOC106307123, LOC106307165, LOC106307166,
LOC106307177, LOC106307215, LOC106307218, LOC106307222, LOC106307410, LOC106307418, LOC106307433, LOC106307505, LOC106307525, LOC106307546, LOC106307558, LOC106307591, LOC106307592, LOC106307604, LOC106307612, LOC106307619, LOC106307643, LOC106307653, LOC106307665, LOC106307686, LOC106307696, LOC106307721, LOC106307731, LOC106307735, LOC106307756,
LOC106307763, LOC106307776, LOC106307790, LOC106307818, LOC106307847, LOC106307871, LOC106307879, LOC106307907, LOC106307917, LOC106307921, LOC106307945, LOC106307946, LOC106307948, LOC106307957, LOC106307987, LOC106307995, LOC106308011, LOC106308033, LOC106308062, LOC106308082, LOC106308083, LOC106308108, LOC106308122, LOC106308148, LOC106308247,
LOC106308282, LOC106308319, LOC106308346, LOC106308348, LOC106308420, LOC106308423, LOC106308424, LOC106308427, LOC106308446, LOC106308472, LOC106308480, LOC106308511, LOC106308513, LOC106308548, LOC106308572, LOC106308701, LOC106308708, LOC106308753, LOC106308767, LOC106308771, LOC106308777, LOC106308911, LOC106309071, LOC106309119, LOC106309120,
LOC106309187, LOC106309284, LOC106309344, LOC106309377, LOC106309394, LOC106309416, LOC106309431, LOC106309466, LOC106309534, LOC106309544, LOC106309546, LOC106309612, LOC106309627, LOC106309635, LOC106309639, LOC106309659, LOC106309667, LOC106309669, LOC106309671, LOC106309692, LOC106309740, LOC106309768, LOC106309783, LOC106309788, LOC106309792,
LOC106309823, LOC106309849, LOC106309852, LOC106309856, LOC106309879, LOC106309939, LOC106309992, LOC106310003, LOC106310059, LOC106310063, LOC106310066, LOC106310068, LOC106310071, LOC106310073, LOC106310074, LOC106310075, LOC106310089, LOC106310092, LOC106310109, LOC106310126, LOC106310143, LOC106310145, LOC106310169, LOC106310185, LOC106310191

Regulon: LOC106301884 targets
Product: ethylene-responsive transcription factor ERF104
